Multi-process regulation > Programmed Cell Death (PCD) system > vacuole-mediated cell death > cysteine proteinase (VPE)
Cardamine hirsuta, MapMan bin assignment (PLAZA 5.0)

Identifier: 27.2.4.1
Parent bin: Multi-process regulation > Programmed Cell Death (PCD) system > vacuole-mediated cell death

Genes assigned to this bin (6):
- CARHR049130
- CARHR095800
- CARHR095810
- CARHR095820
- CARHR240950
- CARHR286470
